Glycerophospholipid metabolism in Sphingomonas oleivorans

Class: Membrane lipid metabolism. Proteins placed by automatic annotation (unreviewed entries).

Member: glycerol-3-phosphate dehydrogenase [NAD(P)(+)] (EC 1.1.1.94); glycerol-3-phosphate dehydrogenase (NAD(+)) (EC 1.1.1.8). Genes: gpsA (CLG96_04685, A0A2T5G2M7)
  sn-glycerol 3-phosphate + NAD(+) = dihydroxyacetone phosphate + NADH + H(+) [RHEA:11092]
  sn-glycerol 3-phosphate + NADP(+) = dihydroxyacetone phosphate + NADPH + H(+) [RHEA:11096]
